Pathway: Flagellar assembly - Staphylococcus shinii
KEGG pathway spsd02040
Organism: Staphylococcus shinii (Prokaryotes > Bacteria > Bacilli > Staphylococcus)
The steps and any description are KEGG's general ones. This genome's genes are matched to them by orthology.
Only part of this genome's gene assignments is listed here.
Class: Cellular Processes > Cell motility

[Genes]
  rpoD (JMB28_06880): RNA polymerase primary sigma factor [K03086]
